Isopentenyl diphosphate biosynthesis via mevalonate pathway in Castor canadensis

Class: Isoprenoid biosynthesis. Proteins placed by automatic annotation (unreviewed entries).

Sub-pathway: isopentenyl diphosphate from (R)-mevalonate
Step 2 of 3: phosphomevalonate kinase (EC 2.7.4.2). Genes: Pmvk (A0A8C0ZUW2)
  (R)-5-phosphomevalonate + ATP = (R)-5-diphosphomevalonate + ADP [RHEA:16341]

Not placed at a step:
Other members. Genes: Mvk (A0A8B7V1F8)
